MapMan bin: RNA biosynthesis > transcriptional regulation > Homeobox  transcription factor superfamily > transcription factor (WOX)
Species: Acer truncatum
Database: MapMan bin assignment (PLAZA 5.0)
Identifier: 15.5.3.6
Parent bin: RNA biosynthesis > transcriptional regulation > Homeobox  transcription factor superfamily

Genes assigned to this bin (9):
- Atru.chr10.1753
- Atru.chr12.233
- Atru.chr13.729
- Atru.chr3.797
- Atru.chr3.3856
- Atru.chr11.474
- Atru.chr9.1742
- Atru.chr3.131
- Atru.chr3.3773
